Pathway: Folate biosynthesis - Paralichthys olivaceus (Japanese flounder)
KEGG pathway pov00790
Organism: Paralichthys olivaceus (Japanese flounder) (Eukaryotes > Animals > Fishes > other Teleostei)
Derived from the reference map by orthology, which does not show that the pathway is active here.
Class: Metabolism > Metabolism of cofactors and vitamins

Tetrahydrobiopterin biosynthesis, GTP => BH4 (module M00842, complete in this genome)
(1) GTP => Formamidopyrimidine nucleoside triphosphate. GTP + H2O <=> Formamidopyrimidine nucleoside triphosphate (R00428, EC 3.5.4.16). Catalysed by GTP cyclohydrolase IA: 109631189, 109636619, 109636620, gch2 (109643638).
(2) Formamidopyrimidine nucleoside triphosphate => 2,5-Diaminopyrimidine nucleoside triphosphate. Formamidopyrimidine nucleoside triphosphate + H2O <=> 2,5-Diaminopyrimidine nucleoside triphosphate + Formate (R05046, EC 3.5.4.16). Catalysed by GTP cyclohydrolase IA: 109631189, 109636619, 109636620, gch2.
(3) 2,5-Diaminopyrimidine nucleoside triphosphate <=> 2,5-Diamino-6-(5'-triphosphoryl-3',4'-trihydroxy-2'-oxopentyl)-amino-4-oxopyrimidine (R05048, EC 3.5.4.16). Catalysed by GTP cyclohydrolase IA: 109631189, 109636619, 109636620, gch2.
(4) 2,5-Diamino-6-(5'-triphosphoryl-3',4'-trihydroxy-2'-oxopentyl)-amino-4-oxopyrimidine => 7,8-Dihydroneopterin 3'-triphosphate. 7,8-Dihydroneopterin 3'-triphosphate + H2O <=> 2,5-Diamino-6-(5'-triphosphoryl-3',4'-trihydroxy-2'-oxopentyl)-amino-4-oxopyrimidine (R04639, EC 3.5.4.16). Catalysed by GTP cyclohydrolase IA: 109631189, 109636619, 109636620, gch2.
(5) 7,8-Dihydroneopterin 3'-triphosphate => 6-Pyruvoyltetrahydropterin. 7,8-Dihydroneopterin 3'-triphosphate <=> 6-Pyruvoyltetrahydropterin + Triphosphate (R04286, EC 4.2.3.12). Catalysed by 6-pyruvoyltetrahydropterin/6-carboxytetrahydropterin synthase: pts (109626631).
(6) 6-Pyruvoyltetrahydropterin => Tetrahydrobiopterin. Tetrahydrobiopterin + 2 NADP+ <=> 6-Pyruvoyltetrahydropterin + 2 NADPH + 2 H+ (R08208, EC 1.1.1.153). Catalysed by sepiapterin reductase: 109637014, spra (109646421).

Molybdenum cofactor biosynthesis, GTP => molybdenum cofactor (module M00880, complete in this genome)
(1) GTP => (8S)-3',8-Cyclo-7,8-dihydroguanosine 5'-triphosphate. GTP + S-Adenosyl-L-methionine + Reduced acceptor <=> (8S)-3',8-Cyclo-7,8-dihydroguanosine 5'-triphosphate + 5'-Deoxyadenosine + L-Methionine + Acceptor (R09394, EC 4.1.99.22). Catalysed by GTP 3',8-cyclase / cyclic pyranopterin monophosphate synthase: mocs1 (109628199).
(2) (8S)-3',8-Cyclo-7,8-dihydroguanosine 5'-triphosphate => Precursor Z. (8S)-3',8-Cyclo-7,8-dihydroguanosine 5'-triphosphate + H2O <=> Precursor Z + Diphosphate (R11372, EC 4.6.1.17). Catalysed by GTP 3',8-cyclase / cyclic pyranopterin monophosphate synthase: mocs1.
(3) Precursor Z => Molybdopterin. Precursor Z + 2 Thiocarboxy-[sulfur-carrier protein] <=> Molybdopterin + 2 Sulfur-carrier protein (R09395, EC 2.8.1.12). Catalysed by molybdopterin synthase catalytic subunit: 109640147.
(4) Molybdopterin => Adenylated molybdopterin. ATP + Molybdopterin <=> Diphosphate + Adenylated molybdopterin (R09726, EC 2.7.7.75). Catalysed by gephyrin: gphnb (109635994).
(5) Adenylated molybdopterin => Molybdoenzyme molybdenum cofactor. Adenylated molybdopterin + Molybdate <=> Molybdoenzyme molybdenum cofactor + AMP + H2O (R09735, EC 2.10.1.1). Catalysed by gephyrin: gphnb.

Tetrahydrofolate biosynthesis, GTP => THF (module M00126, partly present)
(1) GTP => Formamidopyrimidine nucleoside triphosphate. Reaction R00428 (109631189, 109636619, 109636620, gch2), as in step 1 of module M00842.
(2) Formamidopyrimidine nucleoside triphosphate => 2,5-Diaminopyrimidine nucleoside triphosphate. Reaction R05046 (109631189, 109636619, 109636620, gch2), as in step 2 of module M00842.
(3) 2,5-Diaminopyrimidine nucleoside triphosphate => 2,5-Diamino-6-(5'-triphosphoryl-3',4'-trihydroxy-2'-oxopentyl)-amino-4-oxopyrimidine. Reaction R05048 (109631189, 109636619, 109636620, gch2), as in step 3 of module M00842.
(4) 2,5-Diamino-6-(5'-triphosphoryl-3',4'-trihydroxy-2'-oxopentyl)-amino-4-oxopyrimidine => 7,8-Dihydroneopterin 3'-triphosphate. Reaction R04639 (109631189, 109636619, 109636620, gch2), as in step 4 of module M00842.
(5) 7,8-Dihydroneopterin 3'-triphosphate => Dihydroneopterin phosphate. Reaction R04638. No gene is listed for this step.
(6) Dihydroneopterin phosphate => 7,8-Dihydroneopterin. Reaction R04621. No gene is listed for this step.
  Alternative to steps 5-6: 7,8-Dihydroneopterin 3'-triphosphate => 7,8-Dihydroneopterin. 7,8-Dihydroneopterin 3'-triphosphate + 3 H2O <=> 7,8-Dihydroneopterin + 3 Orthophosphate (R04620, EC 3.1.3.1). Catalysed by alkaline phosphatase: alp3 (109634462), alpl (109635569), alpi.1 (109636545), alpi.2 (109636579).
(7) 7,8-Dihydroneopterin => 6-(Hydroxymethyl)-7,8-dihydropterin. Reaction R03504. No gene is listed for this step.
(8) 6-(Hydroxymethyl)-7,8-dihydropterin => 6-Hydroxymethyl-7,8-dihydropterin diphosphate. Reaction R03503. No gene is listed for this step.
(9) From the product of step 7: 6-(Hydroxymethyl)-7,8-dihydropterin => Dihydropteroate. Reaction R03066. No gene is listed for this step.
(10) From the product of step 8: 6-Hydroxymethyl-7,8-dihydropterin diphosphate => Dihydropteroate. Reaction R03067. No gene is listed for this step.
(11) Dihydropteroate => Dihydrofolate. ATP + Dihydropteroate + L-Glutamate <=> ADP + Orthophosphate + Dihydrofolate (R02237, EC 6.3.2.17). Catalysed by folylpolyglutamate synthase: fpgs (109626570), 109639081.
(12) Dihydrofolate <=> Tetrahydrofolate. Tetrahydrofolate + NAD+ <=> Dihydrofolate + NADH + H+ (R00936, EC 1.5.1.3). Catalysed by dihydrofolate reductase: dhfr (109633678), 109638923. Alternatively: Tetrahydrofolate + NADP+ <=> Dihydrofolate + NADPH + H+ (R00939, EC 1.5.1.3). Catalysed by dihydrofolate reductase: dhfr, 109638923.

Further reactions
  7,8-Dihydroneopterin 3'-triphosphate => 6-Carboxy-5,6,7,8-tetrahydropterin. 7,8-Dihydroneopterin 3'-triphosphate + H2O <=> 6-Carboxy-5,6,7,8-tetrahydropterin + Acetaldehyde + Triphosphate (R09959, EC 4.1.2.50). Catalysed by 6-pyruvoyltetrahydropterin/6-carboxytetrahydropterin synthase: pts.
  Dihydrofolate <=> Folate. Dihydrofolate + NAD+ <=> Folate + NADH + H+ (R02235, EC 1.5.1.3). Catalysed by dihydrofolate reductase: dhfr, 109638923.
  Folate => Tetrahydrofolate. Tetrahydrofolate + 2 NAD+ <=> Folate + 2 NADH + 2 H+ (R00937, EC 1.5.1.3). Catalysed by dihydrofolate reductase: dhfr, 109638923.
  Tetrahydrofolate <=> THF-L-glutamate. ATP + Tetrahydrofolate + L-Glutamate <=> ADP + Orthophosphate + THF-L-glutamate (R00942, EC 6.3.2.17). Catalysed by folylpolyglutamate synthase: fpgs, 109639081.
  Folate => Tetrahydrofolate. Tetrahydrofolate + 2 NADP+ <=> Folate + 2 NADPH + 2 H+ (R00940, EC 1.5.1.3). Catalysed by dihydrofolate reductase: dhfr, 109638923.
  Dihydrofolate <=> Folate. Dihydrofolate + NADP+ <=> Folate + NADPH + H+ (R02236, EC 1.5.1.3). Catalysed by dihydrofolate reductase: dhfr, 109638923.
  6-Pyruvoyltetrahydropterin => 6-Lactoyl-5,6,7,8-tetrahydropterin. 6-Lactoyl-5,6,7,8-tetrahydropterin + NADP+ <=> 6-Pyruvoyltetrahydropterin + NADPH + H+ (R04285, EC 1.1.1.184, 1.1.1.21). Catalysed by aldehyde reductase: 109632879; carbonyl reductase 1: cbr1 (109644021).
  6-Lactoyl-5,6,7,8-tetrahydropterin => Tetrahydrobiopterin. Tetrahydrobiopterin + NADP+ <=> 6-Lactoyl-5,6,7,8-tetrahydropterin + NADPH + H+ (R01813, EC 1.1.1.153). Catalysed by sepiapterin reductase: 109637014, spra.
  Tetrahydrobiopterin => 4a-Hydroxytetrahydrobiopterin. L-Phenylalanine + Tetrahydrobiopterin + Oxygen <=> L-Tyrosine + 4a-Hydroxytetrahydrobiopterin (R07211, EC 1.14.16.1). Catalysed by phenylalanine-4-hydroxylase: pah (109640772).
  4a-Hydroxytetrahydrobiopterin => Dihydrobiopterin. 4a-Hydroxytetrahydrobiopterin <=> Dihydrobiopterin + H2O (R04734, EC 4.2.1.96). Catalysed by 4a-hydroxytetrahydrobiopterin dehydratase: pcbd2 (109628450), pcbd1 (109633641).
  Dihydrobiopterin <=> Tetrahydrobiopterin. Dihydrobiopterin + NADH + H+ <=> Tetrahydrobiopterin + NAD+ (R01793, EC 1.5.1.34). Catalysed by dihydropteridine reductase: qdpra (109640039).
  Tetrahydrobiopterin => 4a-Hydroxytetrahydrobiopterin. L-Tyrosine + Tetrahydrobiopterin + Oxygen <=> 3,4-Dihydroxy-L-phenylalanine + 4a-Hydroxytetrahydrobiopterin (R07212, EC 1.14.16.2). Catalysed by tyrosine 3-monooxygenase: th (109638922), th2 (109640773).
  Tetrahydrobiopterin => 4a-Hydroxytetrahydrobiopterin. L-Tryptophan + Tetrahydrobiopterin + Oxygen <=> 5-Hydroxy-L-tryptophan + 4a-Hydroxytetrahydrobiopterin (R07213, EC 1.14.16.4). Catalysed by tryptophan 5-monooxygenase: tph1a (109624178), tph2 (109644721).
  Dihydrobiopterin <=> Tetrahydrobiopterin. Dihydrobiopterin + NADPH + H+ <=> Tetrahydrobiopterin + NADP+ (R01794, EC 1.5.1.34). Catalysed by dihydropteridine reductase: qdpra.
  7,8-Dihydrobiopterin => Tetrahydrobiopterin. Tetrahydrobiopterin + NADP+ <=> 7,8-Dihydrobiopterin + NADPH + H+ (R11765, EC 1.5.1.3). Catalysed by dihydrofolate reductase: dhfr, 109638923.
  Sepiapterin => 7,8-Dihydrobiopterin. 7,8-Dihydrobiopterin + NADP+ <=> Sepiapterin + NADPH + H+ (R02975, EC 1.1.1.153, 1.1.1.184). Catalysed by sepiapterin reductase: 109637014, spra; carbonyl reductase 1: cbr1.
  6-Pyruvoyltetrahydropterin => 6-(1'-Hydroxy-2'-oxopropyl)-tetrahydropterin. 6-(1'-Hydroxy-2'-oxopropyl)-tetrahydropterin + NADP+ <=> 6-Pyruvoyltetrahydropterin + NADPH + H+ (R11763, EC 1.1.1.153). Catalysed by sepiapterin reductase: 109637014, spra.
  6-(1'-Hydroxy-2'-oxopropyl)-tetrahydropterin => Tetrahydrobiopterin. Tetrahydrobiopterin + NADP+ <=> 6-(1'-Hydroxy-2'-oxopropyl)-tetrahydropterin + NADPH + H+ (R11764, EC 1.1.1.21). Catalysed by aldehyde reductase: 109632879.
  Molybdoenzyme molybdenum cofactor => Thio-molybdenum cofactor. Molybdoenzyme molybdenum cofactor + L-Cysteine + Reduced acceptor + H+ <=> Thio-molybdenum cofactor + L-Alanine + H2O + Acceptor (R11583, EC 2.8.1.9). Catalysed by molybdenum cofactor sulfurtransferase: mocos (109630009).
  THF-polyglutamate <=> THF-polyglutamate. ATP + THF-polyglutamate(n) + L-Glutamate <=> ADP + Orthophosphate + THF-polyglutamate(n+1) (R04241, EC 6.3.2.17). Catalysed by folylpolyglutamate synthase: fpgs, 109639081.
  THF-polyglutamate => Tetrahydrofolate. THF-polyglutamate + (n-1) H2O <=> Tetrahydrofolate + (n-1) L-Glutamate (R04242, EC 3.4.19.9). Catalysed by gamma-glutamyl hydrolase: gghl (109637155), ggh (109639637), 109644647, 109644648.

Modules complete in this genome
  Tetrahydrobiopterin biosynthesis, GTP => BH4 (M00842)
  Molybdenum cofactor biosynthesis, GTP => molybdenum cofactor (M00880)
